Organism: Equus caballus

Ligands in cell-cell communication lists:
- IGSF11: listed by ConnectomeDB2025; inferred from the human pair; PMID 30220083
- LOC100058771: listed by ConnectomeDB2025; inferred from the human pair; PMID 33329552
- LRIG1: listed by ConnectomeDB2025; inferred from the human pair; PMID 38758807

Receptor: VSIR